Pathway: Proteasome - Candidatus Methanoplasma termitum
KEGG pathway mear03050
Organism: Candidatus Methanoplasma termitum (Prokaryotes > Archaea > Thermoplasmatota > Methanoplasma)
Derived from the reference map by orthology, which does not show that the pathway is active here.
Class: Genetic Information Processing > Folding, sorting and degradation

[Genes]
* Mpt1_c00370: Mov34/MPN/PAD-1 family protein [K03030]
* pan (Mpt1_c13230): proteasome-activating nucleotidase [K03420]
* psmA (Mpt1_c10610): proteasome subunit alpha [K03432; EC 3.4.25.1]
* psmB (Mpt1_c05310): proteasome subunit beta [K03433; EC 3.4.25.1]
